Organism: Paraneptunicella aestuarii NBU2194, genome GCF_019900845.1 (Gammaproteobacteria); 7 of 9 orthologous groups of one pathway present.

- UbiC, Chorismate lyase (COG3161; EC 4.1.3.40): KIH87_RS00340 (WP_232359560.1, 212 aa)
- UbiA, 4-hydroxybenzoate polyprenyltransferase (COG0382; EC 2.5.1.39): KIH87_RS00345 (WP_232359561.1, 293 aa)
- UbiD, 3-polyprenyl-4-hydroxybenzoate decarboxylase catalytic subunit (COG0043; EC 4.1.1.98): KIH87_RS02265 (WP_232359922.1, 488 aa)
- UbiX, 3-polyprenyl-4-hydroxybenzoate decarboxylase partner subunit (COG0163; EC 2.5.1.129): KIH87_RS18815 (WP_232359388.1, 206 aa)
- UbiH, 2-polyprenyl-6-methoxyphenol hydroxylase (COG0654; EC 1.14.13.240): KIH87_RS02200 (WP_232359909.1, 356 aa), KIH87_RS03380 (WP_232360127.1, 460 aa), KIH87_RS05705 (WP_232360574.1, 423 aa), KIH87_RS05710 (WP_232360575.1, 407 aa), KIH87_RS07370 (WP_232360886.1, 390 aa), KIH87_RS12010 (WP_232358106.1, 565 aa), KIH87_RS12195 (WP_232358141.1, 373 aa)
- AarF, Probable protein kinase of UbiI (COG0661): KIH87_RS18940 (WP_232359413.1, 543 aa)
- UbiG, 2-polyprenyl-6-hydroxyphenol methylase (COG2227; EC 2.1.1.222): KIH87_RS01260 (WP_232359727.1, 712 aa), KIH87_RS03925 (WP_232360232.1, 223 aa), KIH87_RS04760 (WP_232360393.1, 373 aa), KIH87_RS08415 (WP_232361085.1, 232 aa), KIH87_RS10835 (WP_232357896.1, 256 aa), KIH87_RS18705 (WP_232359367.1, 207 aa)
Not found in this genome: COQ7 (COG2941), COQ4 (COG5031)

Pathway or system: Ubiquinone biosynthesis.
